RHOBTB1 GTPase cycle

Organism: Sus scrofa
Source: Reactome R-SSC-9013422

Inferred computationally, by protein orthology, from the curated human pathway; names of forms and residue numbers follow that pathway's proteins.

Evidence (PubMed): 18298893, 27314390, 32354068

Part of: RHOBTB GTPase Cycle

Steps in order:

Reaction 1: RHOBTB1 binds GTP
Reaction: GTP [cytosol] + RHOBTB1 [endosome membrane] → RHOBTB1:GTP [endosome membrane]
Where:
  RHOBTB1:GTP = complex of GTP, RHOBTB1
Evidence (PubMed): 24608665, 31871319, 27314390
Leads to: step 2

Reaction 2: RHOBTB1 binds interacting proteins at the endosome membrane
Reaction: RHOBTB1:GTP [endosome membrane] + RHOBTB1 interacting proteins [cytosol] → RHOBTB1:GTP:RHOBTB1 interacting proteins [endosome membrane]
Where:
  RHOBTB1 interacting proteins = any of ROCK1, PDE5A, CCT2, CCT7, COPS2, COPS4, CPSF7, GPS1, HNRNPC, MYO6, RBBP6, RBMX, RNF20, SRRM1, STK38, TRA2B, VIM, TXNL1
  RHOBTB1:GTP:RHOBTB1 interacting proteins = complex of RHOBTB1:GTP, RHOBTB1 interacting proteins
Evidence (PubMed): 18835386, 31871319, 30896450, 31431478

Participating genes (19): CCT2, CCT7, COPS2, COPS4, CPSF7, GPS1, HNRNPC, MYO6, PDE5A, RBBP6, RBMX, RHOBTB1, RNF20, ROCK1, SRRM1, STK38, TRA2B, TXNL1, VIM